One subsystem of AGORA2 Helicobacter apodemus SCJK1, a genome-scale metabolic model of Helicobacter apodemus SCJK1, version 2.01: 3 reactions and 6 genes.
Reactions are grouped by the subsystem they have in other AGORA2 strains.

1. Superoxide Dismutase, EC 1.15.1.1
   2 H+ + 2 superoxide -> Hydrogen peroxide + O2  (cytoplasm)
   Genes: CDV25_RS09875 or CDV25_RS01110

2. hydrogen peroxide reductase (thioredoxin), EC 1.11.1.7
   Hydrogen peroxide + Reduced thioredoxin -> 2 H2O + Oxidized thioredoxin  (cytoplasm)
   Genes: CDV25_RS04145 or CDV25_RS05710

3. Hydrogen-Peroxide:Hydrogen-Peroxide Oxidoreductase Ec:1.11.1.6
   2 Hydrogen peroxide -> 2 H2O + O2  (cytoplasm)
   Genes: CDV25_RS03295 or CDV25_RS02205

Genes: CDV25_RS09875, CDV25_RS01110, CDV25_RS04145, CDV25_RS05710, CDV25_RS03295, CDV25_RS02205

Subsystem: ROS detoxification